Organism: Beta vulgaris subsp. vulgaris
Source: MapMan bin assignment (MapMan store resource 534)

Genes assigned to this bin (1):
- bv4_096410_scqt

MapMan bin: Protein translocation > nucleus > nucleocytoplasmic transport > nuclear transport receptor activities > transport karyopherin (XPO4)
Identifier: 23.5.2.1.10
Parent bin: Protein translocation > nucleus > nucleocytoplasmic transport > nuclear transport receptor activities
